Pathway: RNA polymerase - Spirosoma foliorum
KEGG pathway sfol03020
Organism: Spirosoma foliorum (Prokaryotes > Bacteria > Bacteroidota > Spirosoma)
The steps and any description are KEGG's general ones. This genome's genes are matched to them by orthology.
Class: Genetic Information Processing > Transcription

Genes:
rpoB (H3H32_25290): DNA-directed RNA polymerase subunit beta [K03043; EC 2.7.7.6]
rpoC (H3H32_25295): DNA-directed RNA polymerase subunit beta' [K03046; EC 2.7.7.6]
